Menaquinone biosynthesis in Novosphingobium malaysiense

Class: Quinol/quinone metabolism. Proteins placed by automatic annotation (unreviewed entries).

Sub-pathway: menaquinol from 1,4-dihydroxy-2-naphthoate
Step 2 of 2: demethylmenaquinone methyltransferase (EC 2.1.1.163); 2-methoxy-6-polyprenyl-1,4-benzoquinol methylase (EC 2.1.1.201). Genes: ubiE (LK12_20770, A0A0B1ZER7)
  a 2-demethylmenaquinol + S-adenosyl-L-methionine = a menaquinol + S-adenosyl-L-homocysteine + H(+) [RHEA:42640]
  a 2-methoxy-6-(all-trans-polyprenyl)benzene-1,4-diol + S-adenosyl-L-methionine = a 5-methoxy-2-methyl-3-(all-trans-polyprenyl)benzene-1,4-diol + S-adenosyl-L-homocysteine + H(+) [RHEA:28286]
